RNA processing > RNA 3'-end processing > mRNA polyadenylation > Cleavage Factor II (CF-IIm) complex > component Pcf11
Allium sativum, MapMan bin assignment (PLAZA 5.0)

Identifier: 16.3.1.5.2
Parent bin: RNA processing > RNA 3'-end processing > mRNA polyadenylation > Cleavage Factor II (CF-IIm) complex

Genes assigned to this bin (5):
Asa1G01587, Asa2G06402, Asa2G06403, Asa4G03134, Asa8G01158
